Selenocysteinyl-tRNA(Sec) biosynthesis in Bifidobacterium scaligerum

Class: Aminoacyl-tRNA biosynthesis. Proteins placed by automatic annotation (unreviewed entries).

Sub-pathway: L-seryl-tRNA(Sec) from L-serine and tRNA(Sec)
Step 1 of 1: serine--tRNA ligase (EC 6.1.1.11). Genes: serS (CUU80_05215, A0A2M9HRG8)
  tRNA(Ser) + L-serine + ATP = L-seryl-tRNA(Ser) + AMP + diphosphate + H(+) [RHEA:12292]
  tRNA(Sec) + L-serine + ATP = L-seryl-tRNA(Sec) + AMP + diphosphate + H(+) [RHEA:42580]
